Organism: Georhizobium profundi WS11, genome GCF_003952725.1 (Alphaproteobacteria); 5 of 12 orthologous groups of one pathway present.

- MenH, 2-succinyl-6-hydroxy-2,4-cyclohexadiene-1-carboxylate synthase (COG0596; EC 4.2.99.20): D5400_RS01800 (WP_126007099.1, 267 aa), D5400_RS02025 (WP_245451400.1, 315 aa), D5400_RS03775 (WP_126007802.1, 533 aa), D5400_RS03845 (WP_164527779.1, 285 aa), D5400_RS04835 (WP_126008207.1, 312 aa), D5400_RS06400 (WP_205665526.1, 274 aa), D5400_RS07485 (WP_126009124.1, 271 aa), D5400_RS10970 (WP_126010057.1, 271 aa), D5400_RS13300 (WP_126010452.1, 293 aa), D5400_RS13305 (WP_126010453.1, 260 aa), D5400_RS13755 (WP_126010535.1, 306 aa), D5400_RS15310 (WP_126010801.1, 319 aa), D5400_RS15505 (WP_126013394.1, 288 aa), D5400_RS17615 (WP_245451340.1, 220 aa), D5400_RS18685 (WP_126013570.1, 267 aa), D5400_RS19360 (WP_245451367.1, 336 aa), D5400_RS20205 (WP_245451373.1, 280 aa)
  5-enolpyruvoyl-6-hydroxy-2-succinyl-cyclohex-3-ene-1-carboxylate = (1R,6R)-6-hydroxy-2-succinyl-cyclohexa-2,4-diene-1-carboxylate + pyruvate
- MenE/FadK, O-succinylbenzoic acid-CoA ligase (COG0318; EC 6.2.1.26): D5400_RS05185 (WP_245451440.1, 566 aa), D5400_RS07930 (WP_126009289.1, 545 aa), D5400_RS18015 (WP_126011357.1, 506 aa), D5400_RS18700 (WP_126011611.1, 542 aa), D5400_RS19295 (WP_126011817.1, 547 aa)
  2-succinylbenzoate + ATP + CoA = 2-succinylbenzoyl-CoA + AMP + diphosphate
- FadM, 1,4-dihydroxy-2-naphthoyl-CoA hydrolase (COG0824; EC 3.1.2.28): D5400_RS01645 (WP_126007038.1, 144 aa), D5400_RS06430 (WP_126008766.1, 146 aa), D5400_RS06480 (WP_126008784.1, 140 aa), D5400_RS08470 (WP_126009506.1, 161 aa), D5400_RS19125 (WP_126013600.1, 142 aa)
  1,4-dihydroxy-2-naphthoyl-CoA + H2O = 1,4-dihydroxy-2-naphthoate + CoA + H(+)
- Add, 6-amino-6-deoxyfutalosine deaminase (COG1816; EC 3.5.4.40): D5400_RS00435 (WP_126006607.1, 322 aa)
  6-amino-6-deoxyfutalosine + H2O + H(+) = futalosine + NH4(+)
- MtnN, Futalosine hydrolase (COG0775; EC 3.2.2.26): D5400_RS01755 (WP_245451393.1, 311 aa), D5400_RS16325 (WP_126010974.1, 500 aa), D5400_RS17535 (WP_126011203.1, 233 aa)
  futalosine + H2O = dehypoxanthine futalosine + hypoxanthine
Not found in this genome: MenF (COG1169), MenD (COG1165), MenC (COG1441), MenB (COG0447), MenA (COG1575), MqnA (COG1427), MqnD (COG2107)

Pathway or system: Menaquinone biosynthesis.
